Pyridoxal 5'-phosphate salvage in Hymenobacter edaphi

Class: Cofactor metabolism. Proteins placed by automatic annotation (unreviewed entries).

Sub-pathway: pyridoxal 5'-phosphate from pyridoxine 5'-phosphate
Step 1 of 1: pyridoxal 5'-phosphate synthase (EC 1.4.3.5). Genes: pdxH (DLM85_04440, A0A328BSM4)
  pyridoxine 5'-phosphate + O2 = pyridoxal 5'-phosphate + H2O2 [RHEA:15149]
  pyridoxamine 5'-phosphate + O2 + H2O = pyridoxal 5'-phosphate + H2O2 + NH4(+) [RHEA:15817]
